Transport, Outer Membrane Porin in Frankia elaeagni BMG5 12
Subsystem of EMBL GEMs Frankia elaeagni BMG5 12, a genome-scale metabolic model of Frankia elaeagni BMG5 12. It holds 53 reactions and 4 genes.
The model file names no subsystems; reactions are grouped by the subsystem or pathway that their identifiers have in BiGG, VMH, KEGG or MetaCyc, so a group may be only a fragment of its pathway.

reaction | equation | compartment | EC | gene rule | PMID
12PPDStex: (S)-Propane-1,2-diol transport via diffusion (extracellular to periplasm) | (S)-Propane-1,2-diol [extracellular space] <=> (S)-Propane-1,2-diol [periplasm] | several | - | - | -
3PEPTtex: LalaDgluMdap (tripeptide) transport via diffusion (extracellular to periplasm) | L-alanine-D-glutamate-meso-2,6-diaminoheptanedioate [extracellular space] <=> L-alanine-D-glutamate-meso-2,6-diaminoheptanedioate [periplasm] | several | - | - | -
ACtex: Acetate transport via diffusion (extracellular to periplasm) | Acetate [extracellular space] <=> Acetate [periplasm] | several | - | WP_018635540.1 | -
ANHGMtex: GlcNAc-anhMurNAc transport via diffusion (extracellular to periplasm) | N-Acetyl-D-glucosamine(anhydrous)N-Acetylmuramic acid [extracellular space] <=> N-Acetyl-D-glucosamine(anhydrous)N-Acetylmuramic acid [periplasm] | several | - | - | -
ARBtex: L-arabinose transport via diffusion (extracellular to periplasm) | L-Arabinose [extracellular space] <=> L-Arabinose [periplasm] | several | - | - | -
BUTSO3tex: Butanesulfonate transport via diffusion (extracellular to periplasm) | Butanesulfonate [extracellular space] <=> Butanesulfonate [periplasm] | several | - | WP_018635540.1 | -
BUTtex: Butyrate transport via diffusion (extracellular to periplasm) | Butyrate (n-C4:0) [extracellular space] <=> Butyrate (n-C4:0) [periplasm] | several | - | WP_018635540.1 | -
CA2tex: Calcium (Ca+2) transport via diffusion (extracellular to periplasm) | Calcium [extracellular space] <=> Calcium [periplasm] | several | 3.6.3.8 | WP_018635540.1 | -
CD2tex: Cadmium (Cd+2) transport via diffusion (extracellular to periplasm) | Cadmium [extracellular space] <=> Cadmium [periplasm] | several | - | WP_018635540.1 | -
CLBtex: Cellobiose transport transport via diffusion extracellular to periplasm | Cellobiose [extracellular space] <=> Cellobiose [periplasm] | several | - | WP_018635861.1 | -
CLBtpp: Cellobiose transport via permease | Cellobiose [periplasm] => Cellobiose [cytosol] | several | - | - | -
CLtex: Chloride (Cl-1) transport via diffusion (extracellular to periplasm) | Chloride [extracellular space] <=> Chloride [periplasm] | several | - | WP_018635540.1 | -
CO2tex: CO2 transport via diffusion (extracellular to periplasm) | CO2 [extracellular space] <=> CO2 [periplasm] | several | - | WP_018635540.1 | -
COBALT2tex: Cobalt (Co+2) transport via diffusion (extracellular to periplasm) | Co2+ [extracellular space] <=> Co2+ [periplasm] | several | - | WP_018635540.1 | -
CU2tex: Copper (Cu+2) transport via diffusion (extracellular to periplasm) | Cu2+ [extracellular space] <=> Cu2+ [periplasm] | several | - | WP_018635540.1 | -
DARBtex: D-arabinose transport via diffusion (extracellular to periplasm) | D Arabinose [extracellular space] <=> D Arabinose [periplasm] | several | - | WP_018635861.1 | -
DCAtex: Decanoate transport via diffusion (extracellular to periplasm) | Decanoate (n-C10:0) [extracellular space] <=> Decanoate (n-C10:0) [periplasm] | several | - | - | -
D_LACtex: D-lactate transport via diffusion (extracellular to periplasm) | D-Lactate [extracellular space] <=> D-Lactate [periplasm] | several | - | - | -
ETHSO3tex: Ethanesulfonate transport via diffusion (extracellular to periplasm) | Ethanesulfonate [extracellular space] <=> Ethanesulfonate [periplasm] | several | - | WP_018635540.1 | -
ETOHtex: Ethanol transport via diffusion (extracellular to periplasm) | Ethanol [extracellular space] <=> Ethanol [periplasm] | several | - | WP_018635540.1 | -
FE2tex: Iron (II) transport via diffusion (extracellular to periplasm) | Fe2+ [extracellular space] <=> Fe2+ [periplasm] | several | - | WP_018635540.1 | -
FE3tex: Iron (III) transport via diffusion (extracellular to periplasm) | Fe3+ [extracellular space] <=> Fe3+ [periplasm] | several | - | WP_018635540.1 | -
FORtex: Formate transport via diffusion (extracellular to periplasm) | Formate [extracellular space] <=> Formate [periplasm] | several | - | WP_018635540.1 | -
GLCURtex: D-glucuronat transport via diffusion (extracellular to periplasm) | D-Glucuronate [extracellular space] <=> D-Glucuronate [periplasm] | several | - | WP_018635540.1 | -
GLYCtex: Glycerol transport via diffusion (extracellular to periplasm) | Glycerol [extracellular space] <=> Glycerol [periplasm] | several | - | WP_018635540.1 | -
H2Otex: H2O transport via diffusion (extracellular to periplasm) | H2O [extracellular space] <=> H2O [periplasm] | several | - | WP_018635540.1 or WP_026311386.1 or WP_063820907.1 (can also be spontaneous) | -
H2tex: Hydrogen transport via diffusion (extracellular to periplasm) | H2 [extracellular space] <=> H2 [periplasm] | several | - | WP_018635540.1 | -
Htex: Proton transport via diffusion (extracellular to periplasm) | H+ [extracellular space] <=> H+ [periplasm] | several | - | WP_018635540.1 | -
HYXNtex: Hypoxanthine transport via diffusion (extracellular to periplasm) | Hypoxanthine [extracellular space] <=> Hypoxanthine [periplasm] | several | - | WP_018635540.1 | -
ILEtex: L-isoleucine transport via diffusion (extracellular to periplasm) | L-Isoleucine [extracellular space] <=> L-Isoleucine [periplasm] | several | - | WP_018635540.1 | -
ISETACtex: Isethionate transport via diffusion (extracellular to periplasm) | Isethionic acid [extracellular space] <=> Isethionic acid [periplasm] | several | - | WP_018635540.1 | -
Ktex: Potassium transport via diffusion (extracellular to periplasm) | Potassium [extracellular space] <=> Potassium [periplasm] | several | - | WP_018635540.1 | -
LEUtex: L-leucine transport via diffusion (extracellular to periplasm) | L-Leucine [extracellular space] <=> L-Leucine [periplasm] | several | - | WP_018635540.1 | -
MEOHtex: Methanol transport via diffusion (extracellular to periplasm) | Methanol [extracellular space] <=> Methanol [periplasm] | several | - | WP_018635540.1 | -
MG2tex: Magnesium (Mg+2) transport via diffusion (extracellular to periplasm) | Magnesium [extracellular space] <=> Magnesium [periplasm] | several | - | WP_018635540.1 | -
MNtex: Manganese (Mn+2) transport via diffusion (extracellular to periplasm) | Mn2+ [extracellular space] <=> Mn2+ [periplasm] | several | - | WP_018635540.1 | -
MSO3tex: Methanesulfonate transport via diffusion (extracellular to periplasm) | Methanesulfonate [extracellular space] <=> Methanesulfonate [periplasm] | several | - | WP_018635540.1 | -
NAtex: Sodium transport via diffusion (extracellular to periplasm) | Sodium [extracellular space] <=> Sodium [periplasm] | several | - | WP_018635540.1 | -
NH4tex: Ammonia transport via diffusion (extracellular to periplasm) | Ammonium [extracellular space] <=> Ammonium [periplasm] | several | - | WP_018635540.1 (can also be spontaneous) | -
NI2tex: Nickel transport via diffusion (extracellular to periplasm) | Nickel [extracellular space] <=> Nickel [periplasm] | several | - | WP_018635540.1 | -
NO2tex: Nitrite transport via diffusion (extracellular to periplasm) | Nitrite [extracellular space] <=> Nitrite [periplasm] | several | - | WP_018635540.1 | -
NO3tex: Nitrate transport via diffusion (extracellular to periplasm) | Nitrate [extracellular space] <=> Nitrate [periplasm] | several | - | WP_018635540.1 | -
OCTAtex: Octanoate transport via diffusion (extracellular to periplasm) | Octanoate (n-C8:0) [extracellular space] <=> Octanoate (n-C8:0) [periplasm] | several | - | - | -
PItex: Phosphate transport via diffusion (extracellular to periplasm) | Phosphate [extracellular space] <=> Phosphate [periplasm] | several | - | WP_018635540.1 | -
PPAtex: Propionate transport via diffusion | Propionate (n-C3:0) [extracellular space] <=> Propionate (n-C3:0) [periplasm] | several | - | WP_018635540.1 | -
PYDAMtex: Pyridoxamine transport via diffusion (extracellular) | Pyridoxamine [extracellular space] <=> Pyridoxamine [periplasm] | several | - | - | -
PYRtex: Pyruvate transport via diffusion (extracellular to periplasm) | Pyruvate [extracellular space] <=> Pyruvate [periplasm] | several | - | WP_018635540.1 | -
SO4tex: Sulfate transport via diffusion (extracellular to periplasm) | Sulfate [extracellular space] <=> Sulfate [periplasm] | several | - | WP_018635540.1 | -
SULFACtex: Sulfoaceate transport via diffusion (extracellular to periplasm) | Sulfoacetate [extracellular space] <=> Sulfoacetate [periplasm] | several | - | WP_018635540.1 | -
TARTRDtex: D-tartrate transport via diffusion (extracellular to periplasm) | D-tartrate [extracellular space] <=> D-tartrate [periplasm] | several | - | - | -
TREtex: Trehalose transport via diffusion (extracellular to periplasm) | Trehalose [extracellular space] <=> Trehalose [periplasm] | several | - | - | -
VALtex: L-valine transport via diffusion (extracellular to periplasm) | L-Valine [extracellular space] <=> L-Valine [periplasm] | several | - | WP_018635540.1 | -
Zn2tex: Zinc (Zn+2) transport via diffusion (extracellular to periplasm) | Zinc [extracellular space] <=> Zinc [periplasm] | several | - | WP_018635540.1 | -

Genes: WP_018635540.1, WP_018635861.1, WP_026311386.1, WP_063820907.1